Organism: Tenacibaculum dicentrarchi AY7486TD, genome GCA_001483385.1 (Bacteroidota); 6 of 8 orthologous groups of one pathway present.

- CysN, Sulfate adenylyltransferase large subunit (COG2895; EC 2.7.7.4): AUW17_05580 (ALU74771.1, 415 aa)
- CysH, Phosphoadenylyl sulfate (PAPS) reductase (COG0175; EC 1.8.4.8): AUW17_05570 (ALU76110.1, 202 aa), AUW17_05575 (ALU76111.1, 305 aa)
- CysJ, Sulfite reductase alpha subunit (flavoprotein) (COG0369; EC 1.8.1.2): AUW17_03335 (ALU74359.1, 734 aa)
- CysI, Sulfite reductase beta subunit (hemoprotein) (COG0155; EC 1.8.1.2): AUW17_05585 (ALU74772.1, 702 aa)
- CysE, Serine acetyltransferase (COG1045; EC 2.3.1.30): AUW17_05605 (ALU74776.1, 251 aa)
- CysK, Cysteine synthase (COG0031; EC 2.5.1.47): AUW17_05610 (ALU74777.1, 296 aa), AUW17_05900 (ALU74830.1, 339 aa), AUW17_06820 (ALU74990.1, 452 aa)
Not found in this genome: MET3 (COG2046), CysC (COG0529)

Pathway or system: Cysteine biosynthesis.
